Terpenoid backbone biosynthesis in Comamonas terrigena FDAARGOS 394 pRIID 98
Subsystem of AGORA2 Comamonas terrigena FDAARGOS 394 pRIID 98, a genome-scale metabolic model of Comamonas terrigena FDAARGOS 394 pRIID 98, version 2.01. It holds 18 reactions and 11 genes.

1. 1-deoxy-D-xylulose 5-phosphate synthase (DXPS), EC 4.1.3.37
   Glyceraldehyde 3-phosphate + H+ + Pyruvate → CO2 + 1-deoxy-D-xylulose 5-phosphate  (cytosol)
   Genes: CRM82_RS08540

2. 1-deoxy-D-xylulose reductoisomerase, reversible (DXPRIr), EC 1.1.1.267
   1-deoxy-D-xylulose 5-phosphate + H+ + NADPH ⇌ 2-C-methyl-D-erythritol 4-phosphate + NADP+  (cytosol)
   Genes: CRM82_RS09590

3. 2-C-methyl-D-erythritol 4-phosphate cytidylyltransferase (MEPCT), EC 2.7.7.60
   2-C-methyl-D-erythritol 4-phosphate + CTP + H+ → 4-(cytidine 5-diphospho)-2-C-methyl-D-erythritol + Diphosphate  (cytosol)
   Genes: CRM82_RS17270

4. 4-(cytidine 5-diphospho)-2-C-methyl-D-erythritol kinase (CDPMEK), EC 2.7.1.148
   4-(cytidine 5-diphospho)-2-C-methyl-D-erythritol + ATP → 2-phospho-4-(cytidine 5-diphospho)-2-C-methyl-D-erythritol + ADP + H+  (cytosol)
   Genes: CRM82_RS06815

5. 2-C-methyl-D-erythritol 2,4-cyclodiphosphate synthase (MECDPS), EC 4.6.1.12
   2-phospho-4-(cytidine 5-diphospho)-2-C-methyl-D-erythritol → 2-C-methyl-D-erythritol 2,4-cyclodiphosphate + CMP  (cytosol)
   Genes: CRM82_RS17265

6. 2C-methyl-D-erythritol 2,4 cyclodiphosphate dehydratase (MECDPDH2), EC 1.17.7.1
   2-C-methyl-D-erythritol 2,4-cyclodiphosphate + NADH → 1-hydroxy-2-methyl-2-(E)-butenyl 4-diphosphate + H2O + NAD+  (cytosol)
   Genes: CRM82_RS18120

7. 1-hydroxy-2-methyl-2-(E)-butenyl 4-diphosphate reductase (dmpp) (DMPPS), EC 1.17.1.2
   1-hydroxy-2-methyl-2-(E)-butenyl 4-diphosphate + H+ + NADH → Dimethylallyl diphosphate + H2O + NAD+  (cytosol)
   Genes: CRM82_RS08245

8. 4-hydroxy-3-methylbut-2-enyl diphosphate reductase (NADP), reversible (DMPPS2r), EC 1.17.1.2
   1-hydroxy-2-methyl-2-(E)-butenyl 4-diphosphate + H+ + NADPH ⇌ Dimethylallyl diphosphate + H2O + NADP+  (cytosol)
   Genes: CRM82_RS08245

9. 1-hydroxy-2-methyl-2-(E)-butenyl 4-diphosphate reductase (ipdp) (IPDPS), EC 1.17.1.2
   1-hydroxy-2-methyl-2-(E)-butenyl 4-diphosphate + H+ + NADH → H2O + Isopentenyl diphosphate + NAD+  (cytosol)
   Genes: CRM82_RS08245

10. geranylgeranyltranstransferase (GGTT), EC 2.5.1.81
   2-trans,6-trans,10-trans-geranylgeranyl diphosphate(3-) + Isopentenyl diphosphate → all-trans-Pentaprenyl diphosphate + Diphosphate  (cytosol)
   Genes: CRM82_RS06560

11. trans-pentaprenyltranstransferase (PPTT), EC 2.5.1.90
   Isopentenyl diphosphate + all-trans-Pentaprenyl diphosphate → all-trans-Hexaprenyl diphosphate + Diphosphate  (cytosol)
   Genes: CRM82_RS06560

12. trans-hexaprenyltranstransferase (HEXTT), EC 2.5.1.30
   all-trans-Hexaprenyl diphosphate + Isopentenyl diphosphate → all-trans-Heptaprenyl diphosphate + Diphosphate  (cytosol)
   Genes: CRM82_RS06560

13. all-trans-Heptaprenyltransferase (HETT), EC 2.5.1.90
   all-trans-Heptaprenyl diphosphate + Isopentenyl diphosphate → all-trans-Octaprenyl diphosphate + Diphosphate  (cytosol)
   Genes: CRM82_RS06560

14. isopentenyl-diphosphateNAD(P)+ oxidoreductase (IPDPS2), EC 1.17.1.2
   1-hydroxy-2-methyl-2-(E)-butenyl 4-diphosphate + H+ + NADPH → H2O + Isopentenyl diphosphate + NADP+  (cytosol)
   Genes: CRM82_RS08245

15. geranylgeranyltransferase (GGT), EC 2.5.1.32
   2 2-trans,6-trans,10-trans-geranylgeranyl diphosphate(3-) ⇌ Prephytoene diphosphate + Diphosphate  (cytosol)
   Genes: CRM82_RS17685 or CRM82_RS17665

16. geranylgeranyltransferase (PPHTDK), EC 2.5.1.32
   Prephytoene diphosphate ⇌ Phytoene + Diphosphate  (cytosol)
   Genes: CRM82_RS17665 or CRM82_RS17685

17. geranylgeranyltransferase (PPHTDT), EC 2.5.1.32
   Prephytoene diphosphate ⇌ 15-cis-Phytoene + Diphosphate  (cytosol)
   Genes: CRM82_RS17665 or CRM82_RS17685

18. solanesyl-diphosphate:4-hydroxybenzoate nonaprenyltransferase (SDPNPT)
   4-hydroxybenzoate + all-trans-Nonaprenyl diphosphate; solanesyl diphosphate ⇌ Nonaprenyl-4-hydroxybenzoate + Diphosphate  (cytosol)
   Genes: CRM82_RS01325

Genes: CRM82_RS06815, CRM82_RS08245, CRM82_RS09590, CRM82_RS08540, CRM82_RS17685, CRM82_RS17665, CRM82_RS06560, CRM82_RS18120, CRM82_RS17265, CRM82_RS17270, CRM82_RS01325